Organism: Mus musculus (translated from human by orthology)
Evidence: text mining, prediction, high-throughput screens or automatic expansion of pathway diagrams; not curated as such by hand

Text-mined or predicted regulation:
- Transcription factors without a cited paper, each regulates transcription of [this gene product]: Arid2, Znf639 [ReMap, DoRothEA confidence D]; Cebpa [ARACNe-GTEx, PAZAR, DoRothEA confidence D]; Esr1, Fos, Foxa1, Hnf4a, Mitf [PAZAR, DoRothEA confidence D]

Target: Gucd1
Identifier: Q8BZI6
Protein name: Protein GUCD1